A KEGG organism pathway
Organism: Salinicoccus sp. HZC-1 (Prokaryotes > Bacteria > Bacilli > Salinicoccus)
The steps and any description are KEGG's general ones. This genome's genes are matched to them by orthology.
Only part of this genome's gene assignments is listed here.

Genes
ligA (ACKRAT_10430): DNA ligase (NAD+) [K01972; EC 6.5.1.2]
dnaN (ACKRAT_00010): DNA polymerase III subunit beta [K02338; EC 2.7.7.7]
dnaX (ACKRAT_14220): DNA polymerase III subunit gamma/tau [K02343; EC 2.7.7.7]
mutS (ACKRAT_05605): DNA mismatch repair protein MutS [K03555]
mutL (ACKRAT_05610): DNA mismatch repair protein MutL [K03572]
xseA (ACKRAT_06825): exodeoxyribonuclease VII large subunit [K03601; EC 3.1.11.6]
xseB (ACKRAT_06830): exodeoxyribonuclease VII small subunit [K03602; EC 3.1.11.6]
recJ (ACKRAT_06005): single-stranded-DNA-specific exonuclease [K07462; EC 3.1.-.-]

This pathway is Mismatch repair - Salinicoccus sp. HZC-1.
KEGG pathway sahz03430
Class: Genetic Information Processing > Replication and repair

DNA mismatch repair (MMR) is a highly conserved biological pathway that plays a key role in maintaining genomic stability. MMR corrects DNA mismatches generated during DNA replication, thereby preventing mutations from becoming permanent in dividing cells. MMR also suppresses homologous recombination and was recently shown to play a role in DNA damage signaling. Defects in MMR are associated with genome-wide instability, predisposition to certain types of cancer including HNPCC, resistance to certain chemotherapeutic agents, and abnormalities in meiosis and sterility in mammalian systems. The Escherichia coli MMR pathway has been extensively studied and is well characterized. In E. coli, the mismatch-activated MutS-MutL-ATP complex licenses MutH to incise the nearest unmethylated GATC sequence. UvrD and an exonuclease generate a gap. This gap is filled by pol III and DNA ligase. The GATC sites are then methylated by Dam. Several human MMR proteins have been identified based on their homology to E. coli MMR proteins. These include human homologs of MutS and MutL. Although E. coli MutS and MutL proteins are homodimers, human MutS and MutL homologs are heterodimers. The role of hemimethylated dGATC sites as a signal for strand discrimination is not conserved from E. coli to human. Human MMR is presumed to be nick-directed in vivo, and is thought to discriminate daughter and template strands using a strand-specific nick.
